Organism: Vaccinium macrocarpon
Source: MapMan bin assignment (PLAZA 5.0)

Genes assigned to this bin (1):
- vmacro08417

MapMan bin: Nucleotide metabolism > purines > catabolism > ureidoglycolate amidohydrolase
Identifier: 6.1.5.10
Parent bin: Nucleotide metabolism > purines > catabolism
